Organism: Brachypodium distachyon

Inferred computationally, by protein orthology, from the curated rice pathway; names of forms and residue numbers follow that pathway's proteins.

Steps:

(1) homogalacturonan + UDP-xyl => xylogalacturonan + UDP
homogalacturonan + UDP-Xyl -> xylogalacturonan + UDP
Compartment: Golgi lumen
Enzyme or catalyst: LOC100824459, UDP-xylosyltransferase activity
Where:
  UDP-Xyl = UDP-alpha-D-xylose(2-)

Participating genes (1): LOC100824459

Pathway: Xylogalacturonan biosynthesis
Plant Reactome R-BDI-5655010; GO: xylogalacturonan metabolic process (GO:0010398)

Part of: Carbohydrate metabolism